A KEGG organism pathway
Organism: Simiduia litorea (Prokaryotes > Bacteria > other Gammaproteobacteria > Simiduia)
Projected from a reference pathway through KEGG orthologs, so not all of it need apply to this organism.
Only part of this genome's gene assignments is listed here.

## Reaction sequence 1 (genes listed for only part of it)
Step 1: Acetyl-CoA => Pyruvate. Reaction R01196 or R10866.
Step 2: Pyruvate => Phosphoenolpyruvate. Reaction R00199 or R00206.
Step 3: Phosphoenolpyruvate => Oxaloacetate. Orthophosphate + Oxaloacetate <=> H2O + Phosphoenolpyruvate + CO2 (R00345, EC 4.1.1.31). Catalysed by phosphoenolpyruvate carboxylase: ppc (R50072_01930).
Step 4: Oxaloacetate => (S)-Malate. (S)-Malate + NAD+ <=> Oxaloacetate + NADH + H+ (R00342, EC 1.1.1.37). Catalysed by malate dehydrogenase: R50072_17830.
Step 5: (S)-Malate <=> Fumarate. (S)-Malate <=> Fumarate + H2O (R01082, EC 4.2.1.2). Catalysed by fumarate hydratase, class II: fumC (R50072_21490).
Step 6: Fumarate <=> Succinate. Quinone + Succinate <=> Hydroquinone + Fumarate (R02164, EC 1.3.5.1). Catalysed by succinate dehydrogenase flavoprotein subunit: sdhA (R50072_14110); succinate dehydrogenase iron-sulfur subunit: R50072_14100; succinate dehydrogenase cytochrome b subunit: sdhC (R50072_14130); succinate dehydrogenase membrane anchor subunit: sdhD (R50072_14120).
Step 7: Succinate => Succinyl-CoA. ATP + Succinate + CoA <=> ADP + Orthophosphate + Succinyl-CoA (R00405, EC 6.2.1.5). Catalysed by succinyl-CoA synthetase alpha subunit: sucD (R50072_14050); succinyl-CoA synthetase beta subunit: sucC (R50072_14060).
Step 8: Succinyl-CoA => 2-Oxoglutarate. Reaction R01197.
Step 9: 2-Oxoglutarate => Isocitrate. Isocitrate + NADP+ <=> 2-Oxoglutarate + CO2 + NADPH + H+ (R00267, EC 1.1.1.42). Catalysed by isocitrate dehydrogenase: icd (R50072_18730).
Step 10: Isocitrate => cis-Aconitate. Isocitrate <=> cis-Aconitate + H2O (R01900, EC 4.2.1.3). Catalysed by aconitate hydratase 2 / 2-methylisocitrate dehydratase: acnB (R50072_14810).
Step 11: cis-Aconitate => Citrate. Citrate <=> cis-Aconitate + H2O (R01325, EC 4.2.1.3). Catalysed by aconitate hydratase 2 / 2-methylisocitrate dehydratase: acnB.
Step 12: Citrate => (3S)-Citryl-CoA. Reaction R01322.
Step 13: (3S)-Citryl-CoA => Oxaloacetate + Acetyl-CoA. Reaction R00354.

## Further reactions
  Acetyl-CoA => Malonyl-CoA. ATP + Acetyl-CoA + HCO3- <=> ADP + Orthophosphate + Malonyl-CoA (R00742, EC 6.4.1.2). Catalysed by acetyl-CoA carboxylase, biotin carboxylase subunit: accC (R50072_04040); acetyl-CoA carboxylase carboxyl transferase subunit alpha: accA (R50072_24020); acetyl-CoA carboxylase carboxyl transferase subunit beta: accD (R50072_15120); acetyl-CoA carboxylase biotin carboxyl carrier protein: accB (R50072_04050).
  (S)-Methylmalonyl-CoA => (R)-Methylmalonyl-CoA. (R)-Methylmalonyl-CoA <=> (S)-Methylmalonyl-CoA (R02765, EC 5.1.99.1). Catalysed by methylmalonyl-CoA/ethylmalonyl-CoA epimerase: mce (R50072_07620).
  (R)-Methylmalonyl-CoA <=> Succinyl-CoA (R00833, EC 5.4.99.2). Catalysed by methylmalonyl-CoA mutase: scpA (R50072_07630).
  Acetoacetyl-CoA => Acetyl-CoA. 2 Acetyl-CoA <=> CoA + Acetoacetyl-CoA (R00238, EC 2.3.1.9). Catalysed by acetyl-CoA C-acetyltransferase: R50072_03290, R50072_08430, R50072_09780, R50072_14300, R50072_14310, R50072_23330.
  10-Formyltetrahydrofolate => 5,10-Methenyltetrahydrofolate. 5,10-Methenyltetrahydrofolate + H2O <=> 10-Formyltetrahydrofolate + H+ (R01655, EC 3.5.4.9). Catalysed by methylenetetrahydrofolate dehydrogenase (NADP+) / methenyltetrahydrofolate cyclohydrolase: folD (R50072_15780).
  5,10-Methenyltetrahydrofolate => 5,10-Methylenetetrahydrofolate. 5,10-Methylenetetrahydrofolate + NADP+ <=> 5,10-Methenyltetrahydrofolate + NADPH (R01220, EC 1.5.1.5). Catalysed by methylenetetrahydrofolate dehydrogenase (NADP+) / methenyltetrahydrofolate cyclohydrolase: folD.
  5,10-Methylenetetrahydrofolate => 5-Methyltetrahydrofolate. 5-Methyltetrahydrofolate + NAD+ <=> 5,10-Methylenetetrahydrofolate + NADH + H+ (R07168, EC 1.5.1.54). Catalysed by methylenetetrahydrofolate reductase (NADH): metF (R50072_36350).
  Acetyl phosphate <=> Acetate. ATP + Acetate <=> ADP + Acetyl phosphate (R00315, EC 2.7.2.1). Catalysed by acetate kinase: R50072_07390, R50072_21410.
  Acetate => Acetyl-CoA. ATP + Acetate + CoA <=> AMP + Diphosphate + Acetyl-CoA (R00235, EC 6.2.1.1). Catalysed by acetyl-CoA synthetase: acs (R50072_03580).

Name of this pathway: Carbon fixation pathways in prokaryotes - Simiduia litorea
KEGG pathway slio00720
Class: Metabolism > Energy metabolism

Carbon fixation is an important pathway for autotrophs living in various environments. Plants and cyanobacteria fix CO2 as organic compounds using solar energy mainly by the reductive pentose phosphate cycle (also called Calvin cycle, Calvin-Benson cycle, or Calvin-Benson-Bassham cycle). There are, at least, five additional carbon fixation pathways known to exist in autotrophic bacteria and archaea, which differ in reducing compounds, energy source, and oxygen sensitivity of enzymes. (i) The reductive citric acid cycle (Arnon-Buchanan cycle) is found in microaerophiles and anaerobes, such as green sulfur bacteria. In one complete turn of this cycle, four molecules of CO2 are fixed by the enzymes that are sensitive to oxygen, resulting in the production of one molecule of oxaloacetate, which is itself an intermediate of the cycle. (ii) The reductive acetyl-CoA pathway (Wood-Ljungdahl pathway) is found in strictly anaerobic bacteria and archaea (Proteobacteria, Planctomycetes, Spirochaetes, and Euryarchaeota), some of which are methane-forming. A bifunctional enzyme, carbon monoxide dehydrogenase/acetyl-CoA synthase, catalyzes the reactions from CO2 to CO and from CO2 to a methyl group, and then to generate acetyl-CoA. (iii) The 3-hydroxypropionate bicycle is found in some green non-sulphur bacteria of the family Chloroflexaceae. In one complete turn of this bicycle, three molecules of bicarbonate are converted into one molecule of pyruvate. In addition, this bicycle provides the secondary benefit of useful intermediates for biosynthesis: acetyl-CoA, glyoxylate, and succinyl-CoA. (iv) The hydroxypropionate-hydroxybutyrate cycle is found in aerobic Crenarchaeota, Acidianus, Metallosphaera, and Sulfolobales. Some of the intermediates and the carboxylation reactions are the same as in the 3-hydroxypropionate bicycle. One complete turn of this cycle generates two molecules of acetyl-CoA, one of which is reutilized in the the cycle and the other is removed for cell material biosynthesis. (v) The dicarboxylate-hydroxybutyrate cycle was named after its intermediates: succinate (a kind of dicarboxylate) and hydroxybutyrate. This cycle has been found only in Ignicoccus hospitals, a strictly anaerobic hyperthermophilic archaea. Recent genome study suggests that this cycle may exist in Desulfurococcales (to which Ignicoccus belongs) and Thermoproteales (a taxon close to the origin of archaea). The first half of the cycle, from acetyl-CoA to succinate-CoA, corresponds to the reductive citric acid cycle and the latter half of the cycle, from succinate-CoA to two molecules of acetyl-CoA, corresponds to the hydroxypropionate-hydroxybutyrate cycle.
